DNA replication - Prevotella veroralis
KEGG pathway pvf03030
Organism: Prevotella veroralis (Prokaryotes > Bacteria > Bacteroidota > Prevotella)
Genes are placed on KEGG's reference pathway by orthology. The organism may not use every step.
Class: Genetic Information Processing > Replication and repair

## Genes
J5A55_02585: 3'-5' exonuclease [K02342; EC 2.7.7.7]
J5A55_03150: 3'-5' exonuclease [K02342; EC 2.7.7.7]
dnaE (J5A55_06175): DNA polymerase III subunit alpha [K02337; EC 2.7.7.7]
J5A55_02075: DNA polymerase III subunit gamma/tau [K02343; EC 2.7.7.7]
J5A55_06270: DNA polymerase III subunit delta [K02341; EC 2.7.7.7]
holA (J5A55_02180): DNA polymerase III subunit delta [K02340; EC 2.7.7.7]
dnaN (J5A55_03145): DNA polymerase III subunit beta [K02338; EC 2.7.7.7]
dnaB (J5A55_03715): replicative DNA helicase [K02314; EC 5.6.2.3]
J5A55_08695: DNA primase [K02316; EC 2.7.7.101]
dnaG (J5A55_11305): DNA primase [K02316; EC 2.7.7.101]
J5A55_04440: single-stranded DNA-binding protein [K03111]
J5A55_00515: ribonuclease H [K03469; EC 3.1.26.4]
J5A55_07460: ribonuclease HII [K03470; EC 3.1.26.4]
polA (J5A55_08170): DNA polymerase I [K02335; EC 2.7.7.7]
ligA (J5A55_02655): NAD-dependent DNA ligase LigA [K01972; EC 6.5.1.2]
J5A55_10385: AAA family ATPase [K10742; EC 5.6.2.3, 3.1.-.-]
